One subsystem of Path2Models BMID000000142794, a genome-scale metabolic model of butyrate-producing bacterium SS3/4: 15 reactions and 17 genes.
The model assigns no subsystems; reactions are grouped by the KEGG pathway of their KEGG reaction, so a group may be only a fragment of its pathway. Arrows are two-way because the pipeline did not curate directions.

1. pyruvate:pyruvate acetaldehydetransferase (decarboxylating), EC 2.2.1.6, 4.1.3.18
   H(+) + 2 pyruvate <-> CO(2) + 2-acetyllactate  (intracellular)
   Genes: CK3_13760 or CK3_34530 or CK3_34540 or CK3_34730 or CK3_34740

2. 2,3-Dihydroxy-3-methylbutanoate:NADP+ oxidoreductase (isomerizing), EC 1.1.1.86
   H(+) + 2-acetyllactate + NADPH <-> NADP(+) + 2,3-dihydroxy-3-methylbutanoate  (intracellular)
   Genes: CK3_34720

3. 2,3-Dihydroxy-3-methylbutanoate hydro-lyase, EC 4.2.1.9
   2,3-dihydroxy-3-methylbutanoate <-> H2O + 3-methyl-2-oxobutanoate  (intracellular)
   Genes: CK3_32670 or CK3_34710

4. L-Valine:2-oxoglutarate aminotransferase, EC 2.6.1.42, 2.6.1.6
   3-methyl-2-oxobutanoate + L-glutamate <-> L-valine zwitterion + 2-oxoglutarate  (intracellular)
   Genes: CK3_18320

5. (R)-Pantoate:NADP+ 2-oxidoreductase, EC 1.1.1.169
   H(+) + NADPH + 2-dehydropantoate <-> NADP(+) + (R)-pantoate  (intracellular)
   Genes: CK3_14980 or CK3_23850 or CK3_33260

6. N-[(R)-4'-Phosphopantothenoyl]-L-cysteine carboxy-lyase, EC 4.1.1.36
   H(+) + N-[(R)-4-phosphonatopantothenoyl]-L-cysteinate <-> CO(2) + D-pantetheine 4'-phosphate  (intracellular)
   Genes: CK3_17590

7. ATP:pantothenate 4'-phosphotransferase, EC 2.7.1.33, 2.7.1.34
   H(+) + D-pantetheine 4'-phosphate + ADP <-> pantetheine + ATP  (intracellular)
   Genes: CK3_17600

8. ATP:pantetheine-4'-phosphate adenylyltransferase, EC 2.7.7.3
   H(+) + ATP + D-pantetheine 4'-phosphate <-> diphosphate(3-) + 3'-dephospho-CoA(2-)  (intracellular)
   Genes: CK3_26750

9. ATP:dephospho-CoA 3'-phosphotransferase, EC 2.7.1.24
   H(+) + CoA + ADP <-> ATP + 3'-dephospho-CoA(2-)  (intracellular)
   Genes: CK3_27980

10. Dephospho-CoA nucleotidohydrolase, EC 3.6.1.9
   H2O + 3'-dephospho-CoA(2-) <-> 2 H(+) + AMP + D-pantetheine 4'-phosphate  (intracellular)
   Genes: CK3_26750

11. (R)-4'-Phosphopantothenate:L-cysteine ligase, EC 6.3.2.5
   H(+) + diphosphate(3-) + AMP + N-[(R)-4-phosphonatopantothenoyl]-L-cysteinate <-> ATP + (R)-4'-phosphopantothenate + L-cysteine zwitterion  (intracellular)
   Genes: CK3_17590

12. (R)-4'-Phosphopantothenate:L-cysteine ligase, EC 6.3.2.5
   (R)-4'-phosphopantothenate + L-cysteine zwitterion + CTP(3-) <-> H(+) + diphosphate(3-) + CMP + N-[(R)-4-phosphonatopantothenoyl]-L-cysteinate  (intracellular)
   Genes: CK3_17590

13. ATP:pantothenate 4'-phosphotransferase, EC 2.7.1.33
   H(+) + N-[(R)-4-phosphonatopantothenoyl]-L-cysteinate + ADP <-> ATP + N-[(R)-pantothenoyl]-L-cysteinate  (intracellular)
   Genes: CK3_17600

14. ATP:pantothenate 4'-phosphotransferase, EC 2.7.1.33
   H(+) + (R)-4'-phosphopantothenate + ADP <-> ATP + (R)-pantothenate  (intracellular)
   Genes: CK3_17600

15. CoA:apo-[acyl-carrier-protein] pantetheinephosphotransferase, EC 2.7.8.-, 2.7.8.7
   CoA + apo-[acyl-carrier protein] <-> adenosine 3',5'-bisphosphate + holo-[acyl-carrier protein]  (intracellular)
   Genes: CK3_31780

Genes: CK3_18320, CK3_32670, CK3_34710, CK3_13760, CK3_34530, CK3_34540, CK3_34730, CK3_34740, CK3_27980, CK3_31780, CK3_17600, CK3_17590, CK3_14980, CK3_23850, CK3_33260, CK3_34720, CK3_26750

Subsystem: Pantothenate and CoA biosynthesis